AMP biosynthesis via de novo pathway in Allorhizobium borbori

Class: Purine metabolism. Proteins placed by automatic annotation (unreviewed entries).

Sub-pathway: AMP from IMP
Step 1 of 2: adenylosuccinate synthase (EC 6.3.4.4). Genes: purA (GGQ66_000508, A0A7W6JYN7)
  IMP + L-aspartate + GTP = N(6)-(1,2-dicarboxyethyl)-AMP + GDP + phosphate + 2 H(+) [RHEA:15753]
Step 2 of 2: adenylosuccinate lyase (EC 4.3.2.2). Genes: GGQ66_001086 (A0A7W6JZT4)
  N(6)-(1,2-dicarboxyethyl)-AMP = fumarate + AMP [RHEA:16853]
  (2S)-2-[5-amino-1-(5-phospho-beta-D-ribosyl)imidazole-4-carboxamido]succinate = 5-amino-1-(5-phospho-beta-D-ribosyl)imidazole-4-carboxamide + fumarate [RHEA:23920]
